Regulon: LOC105162377 targets
Species: Sesamum indicum
Database: PlantRegMap
Product: transcription factor BIM1
Method: promoter motif matches that lie in conserved elements or pass the FunTFBS conservation filter

Targets with a functional binding site (FunTFBS) (26):
LOC105160372, LOC105170037, LOC105162497, LOC105179366, LOC105157123, LOC105159302, LOC105156831, LOC105166962, LOC105164833, LOC105167140, LOC105176724, LOC105173335, LOC105155242, LOC105171485, LOC105162763, LOC105157156, LOC105156299, LOC105167117, LOC105170067, LOC105162496, LOC105162378, LOC105174670, LOC105166068, LOC105178482, LOC105176009,
LOC105156769

Targets with a motif in a conserved element (83):
LOC105168278 LOC105160915 LOC105174300 LOC105169219 LOC105171845 LOC105164445 TRNAG-UCC LOC105167043 LOC105169312 LOC105178382 LOC105156402 LOC105172524 LOC105163408 LOC105170969 LOC105171366 LOC105174372 LOC105161907 LOC105172762 LOC105174328 LOC105162514 LOC105165097 TRNAL-UAG LOC105160027 LOC105161999 LOC105178813
LOC105179920 LOC105158042 LOC105162324 LOC105159669 LOC105167130 LOC105174502 LOC105174632 LOC105160847 LOC105160845 LOC105161280 LOC105168206 LOC105167156 LOC105165879 LOC105166090 LOC105168193 LOC105176102 LOC105174894 LOC105160985 LOC105173616 LOC105157953 LOC105155661 LOC105158511 LOC105178210 LOC105179347 LOC105161583
LOC105178551 LOC105162945 LOC105174374 LOC105172051 LOC105163287 LOC105162008 LOC105174105 LOC105166803 LOC105168370 LOC105161930 LOC105159346 LOC105156446 LOC105162510 LOC105173429 LOC105158248 LOC105171651 LOC105179794 LOC105175458 TRNAF-GAA LOC105176385 LOC105157629 LOC105160386 LOC105172392 LOC105173554 LOC105166722
LOC105160721 LOC105164400 LOC105169558 LOC105164736 LOC105177027 LOC105159855 LOC105177994 LOC105155783
